One subsystem of EMBL GEMs Bernardetia litoralis DSM 6794, a genome-scale metabolic model of Bernardetia litoralis DSM 6794: 39 reactions and 29 genes.
The model file names no subsystems; reactions are grouped by the subsystem or pathway that their identifiers have in BiGG, VMH, KEGG or MetaCyc, so a group may be only a fragment of its pathway.

reaction | equation | compartment | EC | gene rule | PMID
5-dehydro-D-gluconate reductase | 5-Dehydro-D-gluconate + H+ + NADPH <=> D-Gluconate + NADP+ | cytosol | 1.1.1.69 | WP_014796330.1 | -
Arabinose-5-phosphate isomerase | D-Ribulose 5-phosphate <=> D-Arabinose 5-phosphate | cytosol | 5.3.1.13 | WP_014798942.1 | -
N-acetylmuramate 6-phosphate hydrolase | N-acetylmuramate 6-phosphate + H2O => N-Acetyl-D-glucosamine 6-phosphate + D-Lactate | cytosol | 4.2.1.126 | WP_014797007.1 | -
N-acetylglucosamine-6-phosphate deacetylase | N-Acetyl-D-glucosamine 6-phosphate + H2O => Acetate + D-Glucosamine 6-phosphate | cytosol | 3.5.1.25 | WP_014799652.1 | -
N-Acetylneuraminate lyase | N-Acetylneuraminate => N-Acetyl-D-mannosamine + Pyruvate | cytosol | 4.1.3.3 | - | -
Aldehyde dehydrogenase (propanal, NADP) | H2O + NADP+ + Propanal => 2 H+ + NADPH + Propionate (n-C3:0) | cytosol | - | WP_014796620.1 | -
Acetate-CoA ligase (ADP-forming) | ATP + CoA + Propionate (n-C3:0) => ADP + Phosphate + Propanoyl-CoA | cytosol | 6.2.1.13 | WP_014799142.1 | -
Pyruvate synthase | 2-Oxobutanoate + CoA + Ferredoxin (oxidized form 4:2) <=> CO2 + H+ + Propanoyl-CoA + Ferredoxin (reduced form 4:2) | cytosol | - | - | -
Butyraldehyde:ferredoxin oxidoreductase | Butanal + H2O + Ferredoxin (oxidized form 4:2) <=> Butyrate (n-C4:0) + 3 H+ + Ferredoxin (reduced form 4:2) | cytosol | - | - | -
4-methyl-2-oxopentaoate dehydrogenase (ferredoxin) | 4-Methyl-2-oxopentanoate + CoA + Ferredoxin (oxidized form 4:2) <=> CO2 + H+ + Isovaleryl-CoA + Ferredoxin (reduced form 4:2) | cytosol | - | - | -
3-methyl-2-oxopentanoate dehydrogenase (ferredoxin) | (S)-3-Methyl-2-oxopentanoate + CoA + Ferredoxin (oxidized form 4:2) <=> CO2 + H+ + 2-Methylbutanoyl-CoA + Ferredoxin (reduced form 4:2) | cytosol | - | - | -
3-oxoacid CoA-transferase (Succinyl-CoA: 3-methylbutanoate) | Succinyl-CoA + 3-Methylbutanoic acid <=> Succinate + Isovaleryl-CoA | cytosol | - | - | -
Aldehyde dehydrogenase (butanal, NAD) | Butanal + H2O + NAD+ => Butyrate (n-C4:0) + 2 H+ + NADH | cytosol | - | WP_014796810.1 | -
Allantoate amidohydrolase | Allantoate + 2 H+ + 2 H2O => CO2 + 2 Ammonium + (-)-Ureidoglycolate | cytosol | 3.5.3.9 | - | -
L-fucose isomerase | D Arabinose <=> D-Ribulose | cytosol | 5.3.1.3 | WP_014798432.1 | -
3,5-cyclic-nucleotide phosphodiesterase | H2O + Cyclic diguanosine monophosphate => H+ + 5-Phosphoguanylyl(3->5)guanosine | cytosol | - | WP_014796284.1 or WP_014796433.1 or WP_014797061.1 or WP_014797251.1 or WP_081485515.1 | -
D(-)-tartrate dehydratase | D-tartrate => H2O + Oxaloacetate | cytosol | 4.2.1.81 | WP_014798654.1 | -
Formyl-CoA Transferase | Formyl-CoA + Oxalate <=> Formate + Oxalyl-CoA | cytosol | 2.8.3.16 | WP_014796270.1 | -
Galactitol-1-phosphate dehydrogenase | Galactitol 1-phosphate + NAD+ <=> H+ + NADH + D-Tagatose 6-phosphate | cytosol | 1.1.1.251, 1.1.1. | - | -
Phosphofructokinase | ATP + D-Tagatose 6-phosphate => ADP + H+ + D-Tagatose 1,6-biphosphate | cytosol | 2.7.1.56 | WP_014798205.1 | -
Tagatose-bisphosphate aldolase | D-Tagatose 1,6-biphosphate <=> Dihydroxyacetone phosphate + Glyceraldehyde 3-phosphate | cytosol | 4.1.2.40 | - | -
Glycerol kinase | ATP + Glycerol => ADP + Glycerol 3-phosphate + H+ | cytosol | 2.7.1.30 | - | -
Glycine transaminase | L-Glutamate + Glyoxylate => 2-Oxoglutarate + Glycine | cytosol | 2.6.1.44 | WP_014797767.1 | -
Taurine dioxygenase | 2-Oxoglutarate + O2 + Taurine => Aminoacetaldehyde + CO2 + H+ + Sulfite + Succinate | cytosol | 1.14.11.17 | WP_014798072.1 | -
Lactaldehyde dehydrogenase | H2O + L-Lactaldehyde + NAD+ => 2 H+ + L-Lactate + NADH | cytosol | 1.2.1.22 | WP_014796620.1 or WP_014796810.1 | -
Lacaldehyde reductase (S-propane-1,2-diol forming) | H+ + L-Lactaldehyde + NADH <=> (S)-Propane-1,2-diol + NAD+ | cytosol | 1.1.1.77 | WP_014796810.1 | -
Methylmalonyl-CoA mutase | Succinyl-CoA => (S)-Methylmalonyl-CoA | cytosol | - | WP_014796610.1 | -
Methylmalonyl-CoA decarboxylase | H+ + (S)-Methylmalonyl-CoA => CO2 + Propanoyl-CoA | cytosol | 4.1.1.9 | - | -
Methylmalonyl-CoA epimerase | (R)-Methylmalonyl-CoA <=> (S)-Methylmalonyl-CoA | cytosol | 5.1.99.1 | WP_014798914.1 | -
Methylmalonyl-CoA mutase | Succinyl-CoA => (R)-Methylmalonyl-CoA | cytosol | 5.4.99.2 | WP_014796610.1 | -
Phosphoglycolate phosphatase | 2-Phosphoglycolate + H2O => Glycolate + Phosphate | cytosol | 3.1.3.18 | WP_014798887.1 | -
Phosphoglucomutase | D-Glucose 1-phosphate <=> D-Glucose 6-phosphate | cytosol | 5.4.2.5 | WP_014798868.1 | -
Phosphomannomutase | D-Mannose 1-phosphate <=> D-Mannose 6-phosphate | cytosol | 5.4.2.8 | WP_014797507.1 or WP_041264487.1 | -
Phosphopentomutase 2 (deoxyribose) | 2-Deoxy-D-ribose 1-phosphate <=> 2-Deoxy-D-ribose 5-phosphate | cytosol | 5.4.2.7 | - | -
Deoxyribose-phosphate aldolase | 2-Deoxy-D-ribose 5-phosphate => Acetaldehyde + Glyceraldehyde 3-phosphate | cytosol | 4.1.2.4 | WP_014799798.1 | -
Aldehyde dehydrogenase (acetaldehyde, NAD) | Acetaldehyde + H2O + NAD+ => Acetate + 2 H+ + NADH | cytosol | 1.2.1.5 | WP_014796620.1 or WP_014796810.1 or WP_014798650.1 | -
Aldehyde dehydrogenase (acetaldehyde, NADP) | Acetaldehyde + H2O + NADP+ => Acetate + 2 H+ + NADPH | cytosol | 1.2.1.5 | WP_014796620.1 | -
Ribokinase | ATP + D-Ribose => ADP + H+ + Alpha-D-Ribose 5-phosphate | cytosol | 2.7.1.15 | - | -
UDPglucose 4-epimerase | UDPglucose <=> UDPgalactose | cytosol | 5.1.3.2 | WP_014796099.1 or WP_014797261.1 or WP_014799285.1 | -

Subsystem: Alternate Carbon Metabolism